Ubiquinone biosynthesis in Seriola lalandi dorsalis

Class: Cofactor biosynthesis. Proteins placed by automatic annotation (unreviewed entries).

Member: 2-methoxy-6-polyprenyl-1,4-benzoquinol methylase (EC 2.1.1.201). Genes: COQ5 (A0A3B4XM49)
  a 2-methoxy-6-(all-trans-polyprenyl)benzene-1,4-diol + S-adenosyl-L-methionine = a 5-methoxy-2-methyl-3-(all-trans-polyprenyl)benzene-1,4-diol + S-adenosyl-L-homocysteine + H(+) [RHEA:28286]
Member: 3-demethylubiquinol 3-O-methyltransferase (EC 2.1.1.64); polyprenyldihydroxybenzoate methyltransferase (EC 2.1.1.114). Genes: COQ3 (A0A3B4XCE5)
  a 3-demethylubiquinol + S-adenosyl-L-methionine = a ubiquinol + S-adenosyl-L-homocysteine + H(+) [RHEA:44380]
  a 3-demethylubiquinone + S-adenosyl-L-methionine = a ubiquinone + S-adenosyl-L-homocysteine [RHEA:81215]
  a 3,4-dihydroxy-5-(all-trans-polyprenyl)benzoate + S-adenosyl-L-methionine = a 4-hydroxy-3-methoxy-5-(all-trans-polyprenyl)benzoate + S-adenosyl-L-homocysteine + H(+) [RHEA:44452]
Member: 4-hydroxybenzoate polyprenyltransferase (EC 2.5.1.39). Genes: COQ2 (A0A3B4YLY2)
  an all-trans-polyprenyl diphosphate + 4-hydroxybenzoate = a 4-hydroxy-3-(all-trans-polyprenyl)benzoate + diphosphate [RHEA:44504]
  all-trans-decaprenyl diphosphate + 4-hydroxybenzoate = 4-hydroxy-3-(all-trans-decaprenyl)benzoate + diphosphate [RHEA:44564]
  all-trans-nonaprenyl diphosphate + 4-hydroxybenzoate = 4-hydroxy-3-(all-trans-nonaprenyl)benzoate + diphosphate [RHEA:17709]
Member: 4-hydroxybenzoate polyprenyltransferase (EC 2.5.1.39). Genes: ENSSLDG00000010827.1 (A0A3B4XP70)
  all-trans-decaprenyl diphosphate + 4-hydroxybenzoate = 4-hydroxy-3-(all-trans-decaprenyl)benzoate + diphosphate [RHEA:44564]
  menadiol + (2E,6E,10E)-geranylgeranyl diphosphate = menaquinol-4 + diphosphate [RHEA:74083]
Member: 3-demethoxyubiquinol 3-hydroxylase (EC 1.14.99.60). Genes: COQ7 (A0A3B4X2U6)
  a 5-methoxy-2-methyl-3-(all-trans-polyprenyl)benzene-1,4-diol + AH2 + O2 = a 3-demethylubiquinol + A + H2O [RHEA:50908]
Member: 4-hydroxy-3-methoxy-5-polyprenylbenzoate decarboxylase (EC 4.1.1.130). Genes: COQ4 (A0A3B4X3P9)
  a 4-hydroxy-3-methoxy-5-(all-trans-polyprenyl)benzoate + H(+) = a 2-methoxy-6-(all-trans-polyprenyl)phenol + CO2 [RHEA:81179]
Member: 4-hydroxy-3-polyprenylbenzoate 5-hydroxylase (EC 1.14.15.45); 2-methoxy-6-polyprenylphenol 4-hydroxylase (EC 1.14.15.46). Genes: COQ6 (A0A3B4Y4M9)
  a 4-hydroxy-3-(all-trans-polyprenyl)benzoate + 2 reduced [2Fe-2S]-[ferredoxin] + O2 + 2 H(+) = a 3,4-dihydroxy-5-(all-trans-polyprenyl)benzoate + 2 oxidized [2Fe-2S]-[ferredoxin] + H2O [RHEA:81195]
  a 2-methoxy-6-(all-trans-polyprenyl)phenol + 2 reduced [2Fe-2S]-[ferredoxin] + O2 + 2 H(+) = a 2-methoxy-6-(all-trans-polyprenyl)benzene-1,4-diol + 2 oxidized [2Fe-2S]-[ferredoxin] + H2O [RHEA:81183]
Other members. Genes: ENSSLDG00000003385.1 (A0A3B4WIN5), COQ8A (A0A3B4YS82)
